Protein homeostasis > protein quality control > ribosome-associated chaperone activities > NAC chaperone heterodimer
Malus domestica, MapMan bin assignment (PLAZA 5.0)

Identifier: 19.1.2.1
Parent bin: Protein homeostasis > protein quality control > ribosome-associated chaperone activities
Child terms with annotated genes: Protein homeostasis > protein quality control > ribosome-associated chaperone activities > NAC chaperone heterodimer > subunit alpha (7); Protein homeostasis > protein quality control > ribosome-associated chaperone activities > NAC chaperone heterodimer > subunit beta (2)

Protein homeostasis > protein quality control > ribosome-associated chaperone activities > NAC chaperone heterodimer > subunit alpha (7):
MD01G1229300, MD01G1229400, MD03G1194100, MD05G1159300, MD07G1301200, MD07G1301300, MD11G1210600

Protein homeostasis > protein quality control > ribosome-associated chaperone activities > NAC chaperone heterodimer > subunit beta (2):
- MD06G1239900
- MD14G1246300
